Organism: Fannyhessea vaginae FDAARGOS 934, genome GCF_016026575.1 (Actinomycetota); 3 of 14 orthologous groups of one pathway present.

- GlnS, Glutamyl-tRNA synthetase (COG0008; EC 6.1.1.17): I6G91_RS02690 (WP_006303266.1, 531 aa)
  tRNA(Glu) + L-glutamate + ATP = L-glutamyl-tRNA(Glu) + AMP + diphosphate
- HemN, Coproporphyrinogen III oxidase, SAM-dependent (COG0635; EC 1.3.98.3): I6G91_RS01835 (WP_006302878.1, 419 aa)
  coproporphyrinogen III + 2 S-adenosyl-L-methionine = protoporphyrinogen IX + 2 5'-deoxyadenosine + 2 L-methionine + 2 CO2
- FldA, Protoporphyrinogen IX dehydrogenase (menaquionone) (COG0716; EC 1.3.5.3): I6G91_RS00020 (WP_006302527.1, 134 aa)
  protoporphyrinogen IX + 3 a quinone = protoporphyrin IX + 3 a quinol
Not found in this genome: HemA (COG0373), HemL (COG0001), HemB (COG0113), HemC (COG0181), HemD (COG1587), HemE (COG0407), HemF (COG0408), HemY (COG1232), HemJ (COG1981), HemH (COG0276), CysG2 (COG1648)

Pathway or system: Heme biosynthesis.
